Target: Sh3pxd2a
Organism: Mus musculus (translated from human by orthology)
Identifier: O89032
Protein name: SH3 and PX domain-containing protein 2A

Regulation collected from pathway and interaction resources:
1. Src (Proto-oncogene tyrosine-protein kinase Src) activates Sh3pxd2a [HPRD, PhosphoPoint, REACH, RLIMS-P, SIGNOR, Sparser; PMID 9687503, 19596797, 24174371, 31999741, 20943948]
2. Atm (Serine-protein kinase ATM) acts on Sh3pxd2a [SPIKE; PMID 17525332]
3. Atr acts on Sh3pxd2a [SPIKE; PMID 18077418]
4. Ar (Androgen receptor) regulates transcription of Sh3pxd2a [HTRIdb; PMID 20610535]
5. Phosphorylation at Tyr557 by Src [PhosphoSite, REACH, RLIMS-P, Sparser; PMID 19596797, 24174371, 31999741]
6. Phosphorylation at Tyr619 by Src [PhosphoSite]
7. Binding partners, no direction known: Adam15 [DOMINO, HINT, HPRD, InnateDB, IntAct, Lit-BM-17, SPIKE; PMID 16374509, 25825872, 18296648]; Pak2 [DOMINO, HPRD, SPIKE; PMID 16374509]; Sos1 [IntAct, Lit-BM-17; PMID 19464300]